Tetrahydrofolate biosynthesis I

Organism: Oryza officinalis
Source: Plant Reactome R-OOF-1119265; GO: tetrahydrofolate biosynthetic process (GO:0046654)

Inferred computationally, by protein orthology, from the curated rice pathway; names of forms and residue numbers follow that pathway's proteins.

Part of: Cofactor biosyntheses

Steps, following the curated links (steps without a link are placed after those that make their inputs):

Step 1. dihydroneopterin aldolase
Equation: dihydroneopterin => glycolaldehyde + 6-hydroxymethyl-dihydropterin
Compartment: cytosol
Catalysed by: Homologues of dihydroneopterin aldolase (LOC_OS08G44210.1), dihydroneopterin aldolase activity (EC 4.1.2.25)
Where:
  dihydroneopterin = 7,8-dihydroneopterin
  Homologues of dihydroneopterin aldolase (LOC_OS08G44210.1) = any of OfLcomp4665_c0_seq1, OfLcomp5584_c0_seq7, OfLcomp233154_c0_seq1
Followed by: step 2

Step 2. 2-amino-4-hydroxy-6-hydroxymethyldihydropteridine pyrophosphokinase
Equation: 6-hydroxymethyl-dihydropterin + ATP => 2-amino-4-hydroxy-6-hydroxymethyl-7,8-dihydropteridine diphosphate + AMP
Compartment: cytosol
Catalysed by: 2-amino-4-hydroxy-6-hydroxymethyldihydropteridine diphosphokinase, 2-amino-4-hydroxy-6-hydroxymethyldihydropteridine diphosphokinase activity (EC 2.7.6.3)
Where:
  2-amino-4-hydroxy-6-hydroxymethyl-7,8-dihydropteridine diphosphate = (2-amino-4-hydroxy-7,8-dihydropteridin-6-yl)methyl trihydrogen diphosphate
  2-amino-4-hydroxy-6-hydroxymethyldihydropteridine diphosphokinase = any of OfLcomp7334_c0_seq1, Homologues of OsFBX395 - F-box domain containing protein (LOC_OS11G03680.1)
  Homologues of OsFBX395 - F-box domain containing protein (LOC_OS11G03680.1) = any of OfLcomp12501_c0_seq1, OfLcomp28876_c0_seq1, OfLcomp189213_c0_seq1, OfLcomp41880_c0_seq1, OfLcomp31985_c0_seq1, OfLcomp62897_c0_seq1, OfLcomp14817_c0_seq1, OfLcomp23205_c0_seq1, OfLcomp34503_c0_seq1, OfLcomp30536_c0_seq1, OfLcomp224550_c0_seq1, OfLcomp62897_c0_seq2, OfLcomp77726_c0_seq2, OfLcomp14586_c0_seq1, OfLcomp77726_c0_seq1, OfLcomp41880_c0_seq3
Followed by: step 3

Step 3. Dihydropteroate synthase
Equation: ABENZ + 2-amino-4-hydroxy-6-hydroxymethyl-7,8-dihydropteridine diphosphate => 7,8-dihydropteroate + PPi
Compartment: cytosol
Catalysed by: dihydropteroate synthase, dihydropteroate synthase activity (EC 2.5.1.15)
Where:
  ABENZ = 4-aminobenzoic acid
  7,8-dihydropteroate = 7,8-dihydropteroic acid
  dihydropteroate synthase = any of OfLcomp7334_c0_seq1, Homologues of vacuolar protein-sorting protein bro1 (LOC_OS10G35250.1)
  Homologues of vacuolar protein-sorting protein bro1 (LOC_OS10G35250.1) = any of OfLcomp10849_c0_seq2, OfLcomp10849_c0_seq6, OfLcomp10849_c0_seq5, OfLcomp10849_c0_seq1

Step 4. dihydrofolate reductase
Equation: DHF + NADPH + H+ => NADP+ + THF
Compartment: cytosol
Catalysed by: Homologues of bifunctional dihydrofolate reductase-thymidylate synthase (LOC_OS12G26060.1), dihydrofolate reductase activity (EC 1.5.1.3)
Where:
  DHF = dihydrofolate(2-)
  THF = (6S)-5,6,7,8-tetrahydrofolate(2-)
  Homologues of bifunctional dihydrofolate reductase-thymidylate synthase (LOC_OS12G26060.1) = any of OfLcomp15856_c0_seq2, OfLcomp15856_c0_seq3, OfLcomp234831_c0_seq1
Leads on, in another pathway, to: folylpolyglutamate synthetase (in Folate polyglutamylation I); tetrahydrofolate synthase (in Tetrahydrofolate biosynthesis II); Glycine hydroxymethyltransferase (in Glycine biosynthesis I); Glycine hydroxymethyltransferase II (in Folate polyglutamylation I)

Step 5. phosphoribosylglycinamide formyltransferase
Equation: 10-formyl-THF + PRGA => N-Formyl-GAR + THF
Compartment: cytosol
Catalysed by: Homologues of formyl transferase (LOC_OS05G18790.1), phosphoribosylglycinamide formyltransferase activity (EC 2.1.2.2)
Where:
  10-formyl-THF = 10-formyltetrahydrofolate(2-)
  PRGA = N(1)-(5-phospho-beta-D-ribosyl)glycinamide(1-)
  N-Formyl-GAR = N(2)-formyl-N(1)-(5-phospho-beta-D-ribosyl)glycinamide(2-)
  Homologues of formyl transferase (LOC_OS05G18790.1) = any of OfLcomp30691_c0_seq1, OfLcomp134943_c0_seq1

Members (29): OfLcomp10849_c0_seq1, OfLcomp10849_c0_seq2, OfLcomp10849_c0_seq5, OfLcomp10849_c0_seq6, OfLcomp12501_c0_seq1, OfLcomp134943_c0_seq1, OfLcomp14586_c0_seq1, OfLcomp14817_c0_seq1, OfLcomp15856_c0_seq2, OfLcomp15856_c0_seq3, OfLcomp189213_c0_seq1, OfLcomp224550_c0_seq1, OfLcomp23205_c0_seq1, OfLcomp233154_c0_seq1, OfLcomp234831_c0_seq1, OfLcomp28876_c0_seq1, OfLcomp30536_c0_seq1, OfLcomp30691_c0_seq1, OfLcomp31985_c0_seq1, OfLcomp34503_c0_seq1, OfLcomp41880_c0_seq1, OfLcomp41880_c0_seq3, OfLcomp4665_c0_seq1, OfLcomp5584_c0_seq7, OfLcomp62897_c0_seq1, OfLcomp62897_c0_seq2, OfLcomp7334_c0_seq1, OfLcomp77726_c0_seq1, OfLcomp77726_c0_seq2